Organism: Micromonospora nigra. Proteins placed by automatic annotation (unreviewed entries).

Sub-pathway: CDP-diacylglycerol from sn-glycerol 3-phosphate
Step 3 of 3: phosphatidate cytidylyltransferase (EC 2.7.7.41). Genes: GA0070616_4046 (A0A1C6SLN7)
  a 1,2-diacyl-sn-glycero-3-phosphate + CTP + H(+) = a CDP-1,2-diacyl-sn-glycerol + diphosphate [RHEA:16229]

Pathway: CDP-diacylglycerol biosynthesis (phospholipid metabolism) in Micromonospora nigra.
